Pathway: Ribosome - Balaenoptera musculus (blue whale)
KEGG pathway bmus03010
Organism: Balaenoptera musculus (blue whale) (Eukaryotes > Animals > Mammals > Artiodactyla)
Derived from the reference map by orthology, which does not show that the pathway is active here.
Class: Genetic Information Processing > Translation

[Genes]
* 118882108: 5S ribosomal RNA [K01981]
* 118883134: 5S ribosomal RNA [K01981]
* 118883147: 5S ribosomal RNA [K01981]
* 118888091: 5S ribosomal RNA [K01981]
* 118891360: 5S ribosomal RNA [K01981]
* 118901356: 5S ribosomal RNA [K01981]
* 118904560: 5S ribosomal RNA [K01981]
* MRPL1 (118895394): large subunit ribosomal protein L1 [K02863]
* MRPL10 (118887252): large subunit ribosomal protein L10 [K02864]
* 118891120: large subunit ribosomal protein L10Ae [K02865]
* RPL10A (118903700): large subunit ribosomal protein L10Ae [K02865]
* RPL10 (118889055): large subunit ribosomal protein L10e [K02866]
* RPL10L (118890644): large subunit ribosomal protein L10e [K02866]
* 118892475: large subunit ribosomal protein L10e [K02866]
* MRPL11 (118898723): large subunit ribosomal protein L11 [K02867]
* RPL11 (118895391): large subunit ribosomal protein L11e [K02868]
* 118902370: large subunit ribosomal protein L11e [K02868]
* 118898424: LOW QUALITY PROTEIN: 60S ribosomal protein L12-like [K02870]
* 118904291: 60S ribosomal protein L12-like [K02870]
* 118891337: 60S ribosomal protein L13 [K02873]
* MRPL14 (118903613): large subunit ribosomal protein L14 [K02874]
* MRPL15 (118883315): large subunit ribosomal protein L15 [K02876]
* RPL15 (118894264): large subunit ribosomal protein L15e [K02877]
* 118904853: large subunit ribosomal protein L15e [K02877]
* MRPL16 (118900205): large subunit ribosomal protein L16 [K02878]
* MRPL17 (118899865): large subunit ribosomal protein L17 [K02879]
* MRPL18 (118905048): large subunit ribosomal protein L18 [K02881]
* RPL18 (118884821): large subunit ribosomal protein L18e [K02883]
* RPL19 (118887152): large subunit ribosomal protein L19e [K02885]
* MRPL2 (118903316): large subunit ribosomal protein L2 [K02886]
* MRPL20 (118885942): large subunit ribosomal protein L20 [K02887]
* MRPL21 (118899620): large subunit ribosomal protein L21 [K02888]
* RPL21 (118884226): 60S ribosomal protein L21 [K02889]
* 118897870: 60S ribosomal protein L21-like [K02889]
* MRPL22 (118893504): large subunit ribosomal protein L22 [K02890]
* 118888825: LOW QUALITY PROTEIN: 60S ribosomal protein L22-like 1 [K02891]
* 118894528: 60S ribosomal protein L22-like [K02891]
* 118896089: 60S ribosomal protein L22-like [K02891]
* MRPL23 (118899851): large subunit ribosomal protein L23 [K02892]
* 118880362: large subunit ribosomal protein L23Ae [K02893]
* RPL23A (118886709): large subunit ribosomal protein L23Ae [K02893]
* RPL23 (118886904): large subunit ribosomal protein L23e [K02894]
* 118896335: large subunit ribosomal protein L23e [K02894]
* MRPL24 (118886976): large subunit ribosomal protein L24 [K02895]
* 118881391: large subunit ribosomal protein L24e [K02896]
* RSL24D1 (118891022): large subunit ribosomal protein L24e [K02896]
* RPL24 (118894160): large subunit ribosomal protein L24e [K02896]
* RPL26 (118887155): large subunit ribosomal protein L26e [K02898]
* RPL26L1 (118891712): large subunit ribosomal protein L26e [K02898]
* 118903627: large subunit ribosomal protein L26e [K02898]
* 118904888: large subunit ribosomal protein L26e [K02898]
* MRPL27 (118887024): large subunit ribosomal protein L27 [K02899]
* 118886941: 60S ribosomal protein L27a-like [K02900]
* RPL27 (118886421): large subunit ribosomal protein L27e [K02901]
* MRPL28 (118882087): large subunit ribosomal protein L28 [K02902]
* RPL28 (118885899): large subunit ribosomal protein L28e [K02903]
* 118901270: large subunit ribosomal protein L28e [K02903]
* MRPL3 (118894447): large subunit ribosomal protein L3 [K02906]
* 118892552: large subunit ribosomal protein L30 [K02907]
* MRPL30 (118906464): large subunit ribosomal protein L30 [K02907]
* 118888756: 60S ribosomal protein L30-like [K02908]
* 118880210: 60S ribosomal protein L31-like [K02910]
* MRPL32 (118900401): large subunit ribosomal protein L32 [K02911]
* 118903925: large subunit ribosomal protein L32 [K02911]
* MRPL33 (118905897): large subunit ribosomal protein L33 [K02913]
* 118883306: large subunit ribosomal protein L34 [K02914]
* MRPL34 (118891757): large subunit ribosomal protein L34 [K02914]
* MRPL35 (118906039): large subunit ribosomal protein L35 [K02916]
* 118884898: 60S ribosomal protein L35a-like [K02917]
* 118889604: 60S ribosomal protein L35a-like [K02917]
* MRPL36 (118893271): large subunit ribosomal protein L36 [K02919]
* 118901013: 60S ribosomal protein L37a-like [K02921]
* 118899542: 60S ribosomal protein L37-like [K02922]
* 118902294: LOW QUALITY PROTEIN: 60S ribosomal protein L37-like [K02922]
* RPL38 (118887433): large subunit ribosomal protein L38e [K02923]
* 118890498: large subunit ribosomal protein L38e [K02923]
* 118881574: 60S ribosomal protein L39-like [K02924]
* RPL3L (118881841): large subunit ribosomal protein L3e [K02925]
* 118894511: large subunit ribosomal protein L3e [K02925]
* RPL3 (118902319): large subunit ribosomal protein L3e [K02925]
* MRPL4 (118892378): large subunit ribosomal protein L4 [K02926]
* UBA52 (118892000): ubiquitin-60S ribosomal protein L40 [K02927]
* 118880804: 60S ribosomal protein L36a-like [K02929]
* RPL36AL (118889991): 60S ribosomal protein L36a-like [K02929]
* 118898476: 60S ribosomal protein L4-like [K02930]
* MRPL12 (118886735): large subunit ribosomal protein L7/L12 [K02935]
* 118905021: large subunit ribosomal protein L7/L12 [K02935]
* RPL7A (118896795): large subunit ribosomal protein L7Ae [K02936]
* 118882643: large subunit ribosomal protein L8e [K02938]
* RPL8 (118883575): large subunit ribosomal protein L8e [K02938]
* MRPL9 (118902249): large subunit ribosomal protein L9 [K02939]
* RPLP0 (118880116): large subunit ribosomal protein LP0 [K02941]
* RPLP1 (118889169): 60S acidic ribosomal protein P1 [K02942]
* 118898961: 60S acidic ribosomal protein P1-like [K02942]
* 118902402: 60S acidic ribosomal protein P1-like [K02942]
* RPLP2 (118900121): large subunit ribosomal protein LP2 [K02943]
* 118906152: large subunit ribosomal protein LP2 [K02943]
* RPS10 (118903124): small subunit ribosomal protein S10e [K02947]
* MRPS11 (118890199): small subunit ribosomal protein S11 [K02948]
* RPS11 (118885007): small subunit ribosomal protein S11e [K02949]
* 118899565: small subunit ribosomal protein S11e [K02949]
* MRPS12 (118884725): small subunit ribosomal protein S12 [K02950]
* 118894573: small subunit ribosomal protein S12 [K02950]
* RPS12 (118904963): small subunit ribosomal protein S12e [K02951]
* RPS13 (118900050): small subunit ribosomal protein S13e [K02953]
* 118882851: small subunit ribosomal protein S14 [K02954]
* MRPS14 (118885744): small subunit ribosomal protein S14 [K02954]
* 118881384: small subunit ribosomal protein S14e [K02955]
* RPS14 (118891724): small subunit ribosomal protein S14e [K02955]
* MRPS15 (118886534): small subunit ribosomal protein S15 [K02956]
* 118903684: small subunit ribosomal protein S15 [K02956]
* 118896656: 40S ribosomal protein S15a-like [K02957]
* 118905011: 40S ribosomal protein S15-like [K02958]
* MRPS16 (118882563): small subunit ribosomal protein S16 [K02959]
* RPS16 (118884516): small subunit ribosomal protein S16e [K02960]
* 118892016: 40S ribosomal protein S17-like [K02962]
* MRPS18C (118895468): small subunit ribosomal protein S18 [K02963]
* MRPS18A (118903889): small subunit ribosomal protein S18 [K02963]
* RPS19 (118885671): 40S ribosomal protein S19 isoform X1 [K02966]
* MRPS2 (118896606): small subunit ribosomal protein S2 [K02967]
* 118890341: 40S ribosomal protein S20 [K02969]
* MRPS21 (118886429): small subunit ribosomal protein S21 [K02970]
* 118890762: small subunit ribosomal protein S21 [K02970]
* RPS23 (118891688): 40S ribosomal protein S23 [K02973]
* 118906414: 40S ribosomal protein S26-like [K02976]
* 118881120: ubiquitin-40S ribosomal protein S27a-like [K02977]
* 118893025: ubiquitin-40S ribosomal protein S27a-like [K02977]
* 118900524: ubiquitin-40S ribosomal protein S27a-like [K02977]
* 118902720: ubiquitin-like [K02977]
* RPS27A (118906003): ubiquitin-40S ribosomal protein S27a [K02977]
* 118886644: 40S ribosomal protein S27-like [K02978]
* 118899687: 40S ribosomal protein S27-like [K02978]
* 118902845: 40S ribosomal protein S27-like isoform X1 [K02978]
* RPS28 (118892764): small subunit ribosomal protein S28e [K02979]
* 118902213: small subunit ribosomal protein S28e [K02979]
* RPS2 (118881136): 40S ribosomal protein S2 [K02981]
* FAU (118898874): ubiquitin-like protein fubi and ribosomal protein S30 [K02983]
* 118891114: 40S ribosomal protein S3a-like [K02984]
* MRPS5 (118906014): small subunit ribosomal protein S5 [K02988]
* RPS5 (118884951): small subunit ribosomal protein S5e [K02989]
* 118905213: small subunit ribosomal protein S5e [K02989]
* MRPS6 (118894327): small subunit ribosomal protein S6 [K02990]
* 118896837: 40S ribosomal protein S6-like [K02991]
* RPS6 (118897490): 40S ribosomal protein S6 [K02991]
* 118898298: 40S ribosomal protein S6-like [K02991]
* 118899799: 40S ribosomal protein S6-like [K02991]
* 118905637: 40S ribosomal protein S6-like [K02991]
* MRPS7 (118886408): small subunit ribosomal protein S7 [K02992]
* 118896359: 40S ribosomal protein S7-like [K02993]
* RPS8 (118883056): small subunit ribosomal protein S8e [K02995]
* 118902328: small subunit ribosomal protein S9 [K02996]
* MRPS9 (118906130): small subunit ribosomal protein S9 [K02996]
* RPS9 (118884781): small subunit ribosomal protein S9e [K02997]
* RACK1 (118892391): receptor of activated protein C kinase 1 [K14753]
* 118901959: LOW QUALITY PROTEIN: receptor of activated protein C kinase 1-like [K14753]
* MRPL58 (118887258): peptidyl-tRNA hydrolase ICT1, mitochondrial isoform X1 [K15033; EC 3.1.1.29]
* AURKAIP1 (118900446): aurora kinase A-interacting protein (small subunit ribosomal protein S38) [K16830]
* 118900976: aurora kinase A-interacting protein (small subunit ribosomal protein S38) [K16830]
* 118904339: aurora kinase A-interacting protein (small subunit ribosomal protein S38) [K16830]
* MRPS22 (118894194): small subunit ribosomal protein S22 [K17401]
* MRPS23 (118887156): small subunit ribosomal protein S23 [K17402]
* 118882610: small subunit ribosomal protein S24 [K17403]
* MRPS24 (118900795): small subunit ribosomal protein S24 [K17403]
* 118902673: small subunit ribosomal protein S25 [K17404]
* MRPS25 (118904314): small subunit ribosomal protein S25 [K17404]
* MRPS26 (118880539): small subunit ribosomal protein S26 [K17405]
* MRPS27 (118893478): small subunit ribosomal protein S27 [K17406]
* MRPS28 (118883402): small subunit ribosomal protein S28 [K17407]
* DAP3 (118884059): small subunit ribosomal protein S29 [K17408]
* MRPS30 (118892127): small subunit ribosomal protein S30 [K17409]
* MRPS31 (118884279): small subunit ribosomal protein S31 [K17410]
* 118897802: small subunit ribosomal protein S31 [K17410]
* 118898410: small subunit ribosomal protein S33 [K17411]
* MRPS33 (118901285): small subunit ribosomal protein S33 [K17411]
* MRPS34 (118881166): small subunit ribosomal protein S34 [K17412]
* MRPS35 (118901592): small subunit ribosomal protein S35 [K17413]
* KGD4 (118892664): small subunit ribosomal protein S36 [K17414]
* MRPL37 (118889770): large subunit ribosomal protein L37 [K17418]
* MRPL38 (118886438): large subunit ribosomal protein L38 [K17419]
* MRPL39 (118894763): large subunit ribosomal protein L39 [K17420]
* MRPL41 (118896962): large subunit ribosomal protein L41 [K17422]
* 118895779: large subunit ribosomal protein L42 [K17423]
* MRPL42 (118902669): large subunit ribosomal protein L42 [K17423]
* MRPL43 (118882512): large subunit ribosomal protein L43 [K17424]
* MRPL44 (118897788): large subunit ribosomal protein L44 [K17425; EC 3.1.26.-]
* MRPL46 (118890198): large subunit ribosomal protein L46 [K17427]
* MRPL47 (118894307): large subunit ribosomal protein L47 [K17428]
* MRPL48 (118900202): large subunit ribosomal protein L48 [K17429]
* MRPL49 (118898873): large subunit ribosomal protein L49 [K17430]
* MRPL50 (118896622): large subunit ribosomal protein L50 [K17431]
* 118901043: large subunit ribosomal protein L51 [K17432]
* MRPL51 (118902084): large subunit ribosomal protein L51 [K17432]
* MRPL52 (118888545): large subunit ribosomal protein L52 [K17433]
* MRPL54 (118892215): large subunit ribosomal protein L54 [K17435]
* MRPL55 (118892081): large subunit ribosomal protein L55 [K17436]
* PTCD3 (118905942): pentatricopeptide repeat domain-containing protein 3 (small subunit ribosomal protein S39) [K17659]
